# Cytoskeleton organisation > nuclear dynamics > nuclear shape determination > CRWN-interacting protein (KAKU4)

Organism: Trochodendron aralioides
Source: MapMan bin assignment (PLAZA 5.0)

Genes assigned to this bin (1):
- TAR383G0661

Identifier: 20.4.3.2
Parent bin: Cytoskeleton organisation > nuclear dynamics > nuclear shape determination
